Organism: Setaria italica. PlantSEED functional roles with their genes and reactions; genes were assigned by protein similarity to curated Arabidopsis enzymes.

3-hydroxyacyl-[acyl-carrier-protein] dehydratase, FabZ form (EC 4.2.1.59)
  genes: Si024262m, Si015973m
  R-3-hydroxy-cis-vaccenoyl-ACPs <=> H2O + a cis-vaccen-2-enoyl-[acp]
  (R)-3-Hydroxydecanoyl-[acyl-carrier protein] <=> H2O + Trans-D2-decenoyl-ACPs
  R-3-Hydroxypalmitoyl-ACPs <=> H2O + H+ + (2E)-Hexadecenoyl-[acp]
  D-3-Hydroxydodecanoyl-[acp] <=> H2O + (2E)-Dodecenoyl-[acp]
  3-Hydroxy-octanoyl-ACPs <=> H2O + (2E)-Octenoyl-[acp]
  D-3-Hydroxyhexanoyl-[acp] <=> H2O + (2E)-Hexenoyl-[acp]
  Beta-3-hydroxybutyryl-ACPs <=> H2O + Crotonyl-ACPs
  HMA <=> H2O + (2E)-Tetradecenoyl-[acp]
  R-3-hydroxystearoyl-ACPs <=> H2O + (2E)-Octadecenoyl-[acp]
3-oxoacyl-[acyl-carrier protein] reductase (EC 1.1.1.100)
  genes: Si024264m, Si014521m, Si014119m, Si006939m, Si019395m
  NADP + (R)-3-Hydroxydecanoyl-[acyl-carrier protein] <=> NADPH + H+ + 3-oxodecanoyl-acp
  NADP + R-3-hydroxy-cis-vaccenoyl-ACPs <=> NADPH + H+ + 3-oxo-cis-vaccenoyl-ACPs
  NADPH + H+ + Acetoacetyl-ACP <=> NADP + Beta-3-hydroxybutyryl-ACPs
  NADP + D-3-Hydroxydodecanoyl-[acp] <=> NADPH + 3-oxododecanoyl-acp
  NADP + R-3-hydroxystearoyl-ACPs <=> NADPH + H+ + 3-Oxostearoyl-[acp]
  NADP + D-3-Hydroxyhexanoyl-[acp] <=> NADPH + 3-Oxohexanoyl-[acp]
  NADP + 3-Hydroxy-octanoyl-ACPs <=> NADPH + H+ + 3-oxooctanoyl-acp
  NADP + HMA <=> NADPH + 3-oxotetradecanoyl-acp
  NADP + R-3-Hydroxypalmitoyl-ACPs <=> NADPH + H+ + 3-oxohexadecanoyl-acp
Oleoyl-[acyl carrier protein] thioesterase (EC 3.1.2.14)
  genes: Si030266m, Si037876m, Si006496m, Si006525m, Si003998m, Si030170m
  H2O + H+ + Oleoyl-ACPs <=> Oleate + ACP
  H2O + Cis-vaccenoyl-ACPs <=> H+ + ACP + (Z)-11-octadecenoic acid
3-oxoacyl-[acyl-carrier-protein] synthase, KASII (EC 2.3.1.179)
  genes: Si029594m, Si035346m
  2 H+ + Malonyl-CoA + Palmitoyl-ACP <=> CoA + CO2 + 3-Oxostearoyl-[acp]

PlantSEED subsystem: Unsaturated Fatty Acid biosynthesis.
Class: Fatty acids
MetaCyc pathways covered: palmitoleate biosynthesis II (plants and bacteria); cis-vaccenate biosynthesis